# Endocytosis - Prionailurus viverrinus (fishing cat)
KEGG pathway pviv04144
Organism: Prionailurus viverrinus (fishing cat) (Eukaryotes > Animals > Mammals > Carnivora)
The steps and any description are KEGG's general ones. This genome's genes are matched to them by orthology.
Class: Cellular Processes > Transport and catabolism

[Interactions and regulation (reference wiring, genes placed by orthology)]
TGFBR1/TGFBR2 phosphorylates SMAD2/SMAD3.
The complex of SH3KBP1 + SH3GL2 group (SH3GL2, SH3GL1, SH3GL3, SH3GLB1, SH3GLB2) + CBL/CBLB/CBLC binds EGFR group (EGFR, PDGFRA, FGFR2, FGFR3, FGFR4, IGF1R).
The complex of EPN2/EPN3/EPN1 + EPS15L1/EPS15 binds EGFR group.
The complex of CLTA group (CLTA, CLTB, CLTCL1, CLTC) + AP2A1 group (AP2A1, AP2A2, AP2B1, AP2M1, AP2S1) binds EHD2.
CBL group (CBL, CBLB, CBLC, NEDD4, NEDD4L, MDM2, TRAF6, RNF41, ITCH, SMURF2, SMURF1, WWP1, 125168201 [ITCH]) ubiquitinates EGFR group.
DAB2/125175111 [DAB2] binds LDLR.
The complex of GRK1 group (GRK1, GRK7, GRK2, GRK3, GRK5, GRK4, GRK6) + ARRB2/ARRB1 phosphorylates CXCR4 group (CXCR4, 125160295 [CCR5], 125171545 [CXCR1], 125172745 [CXCR2]).
RHOA binds IL2RA/IL2RB/IL2RG.
SRC phosphorylates CAV1/CAV2/CAV3.
VPS45 binds RBSN.
RBSN binds RAB4A and EHD1.
RAB4A binds RUFY2/RUFY1.
EHD1 binds RAB11FIP2/RAB11FIP5/RAB11FIP1.
RAB11FIP2/RAB11FIP5/RAB11FIP1 binds RAB11A/RAB11B.
CHMP5 binds VPS4B/VPS4A.
VPS4B/VPS4A binds VTA1.
CHMP7 binds CHMP4B/CHMP4A/CHMP4C.
CHMP4B/CHMP4A/CHMP4C binds PDCD6IP.
CHMP1B/CHMP1A binds the complex of VPS4B/VPS4A + VTA1 and CHMP2A/CHMP2B.
HGS binds STAM/STAM2.
MVB12B/MVB12A binds PDCD6IP.

[Genes]
PIP5K1B (125150114): phosphatidylinositol 4-phosphate 5-kinase type-1 beta isoform X1 [K00889; EC 2.7.1.68]
PIP5K1A (125159487): phosphatidylinositol 4-phosphate 5-kinase type-1 alpha isoform X1 [K00889; EC 2.7.1.68]
PIP5K1C (125160066): phosphatidylinositol 4-phosphate 5-kinase type-1 gamma isoform X1 [K00889; EC 2.7.1.68]
GRK1 (125165412): rhodopsin kinase GRK1 [K00909; EC 2.7.11.14]
GRK7 (125175204): rhodopsin kinase GRK7 [K00909; EC 2.7.11.14]
GRK2 (125146718): beta-adrenergic receptor kinase 1 isoform X1 [K00910; EC 2.7.11.15]
GRK3 (125148744): beta-adrenergic receptor kinase 2 isoform X1 [K00910; EC 2.7.11.15]
PLD2 (125151242): phospholipase D2 [K01115; EC 3.1.4.4]
PLD1 (125174683): phospholipase D1 isoform X1 [K01115; EC 3.1.4.4]
DNM1 (125150526): dynamin-1 isoform X1 [K01528; EC 3.6.5.5]
DNM3 (125155163): dynamin-3 isoform X1 [K01528; EC 3.6.5.5]
HRAS (125146782): GTPase HRas isoform X1 [K02833]
TRAF6 (125177111): TNF receptor-associated factor 6 [K03175; EC 2.3.2.27]
125155221: LOW QUALITY PROTEIN: heat shock cognate 71 kDa protein-like [K03283]
125165739: heat shock 70 kDa protein 1 [K03283]
125166734: heat shock 70 kDa protein 1-like [K03283]
HSPA8 (125177264): heat shock cognate 71 kDa protein [K03283]
125171545: C-X-C chemokine receptor type 1 [K04175]
125160295: C-C chemokine receptor type 5 [K04180]
CXCR4 (125172354): C-X-C chemokine receptor type 4 [K04189]
PARD3 (125169973): partitioning defective 3 homolog isoform X1 [K04237]
EGFR (125160878): epidermal growth factor receptor isoform X1 [K04361; EC 2.7.10.1]
PDGFRA (125163328): platelet-derived growth factor receptor alpha [K04363; EC 2.7.10.1]
TGFBR2 (125174825): TGF-beta receptor type-2 [K04388; EC 2.7.11.30]
CDC42 (125172271): cell division control protein 42 homolog isoform X1 [K04393]
ARRB2 (125151247): beta-arrestin [K04439]
ARRB1 (125176393): beta-arrestin [K04439]
SMAD2 (125148749): mothers against decapentaplegic homolog 2 isoform X1 [K04500]
RHOA (125151867): transforming protein RhoA [K04513]
CLTA (125149977): clathrin light chain A isoform X1 [K04644]
CLTB (125169538): clathrin light chain B [K04645]
CLTCL1 (125149072): clathrin heavy chain 2 isoform X1 [K04646]
CLTC (125152183): clathrin heavy chain 1 [K04646]
TGFBR1 (125150521): TGF-beta receptor type-1 isoform X1 [K04674; EC 2.7.11.30]
SMURF2 (125151683): E3 ubiquitin-protein ligase SMURF2 [K04678; EC 2.3.2.26]
SMURF1 (125154129): E3 ubiquitin-protein ligase SMURF1 isoform X1 [K04678; EC 2.3.2.26]
ZFYVE16 (125166046): zinc finger FYVE domain-containing protein 16 isoform X1 [K04679]
ZFYVE9 (125172633): zinc finger FYVE domain-containing protein 9 isoform X1 [K04679]
STAM (125170868): signal transducing adaptor molecule [K04705]
STAM2 (125173082): signal transducing adaptor molecule [K04705]
CBL (125176046): E3 ubiquitin-protein ligase CBL isoform X1 [K04707; EC 2.3.2.27]
125172745: C-X-C chemokine receptor type 2 [K05050]
IL2RA (125170257): interleukin-2 receptor subunit alpha isoform X1 [K05068]
IL2RB (125170904): interleukin-2 receptor subunit beta [K05069]
IL2RG (125157955): cytokine receptor common subunit gamma [K05070]
IGF1R (125167768): insulin-like growth factor 1 receptor isoform X1 [K05087; EC 2.7.10.1]
FGFR2 (125147994): fibroblast growth factor receptor 2 isoform X1 [K05093; EC 2.7.10.1]
FGFR3 (125159206): LOW QUALITY PROTEIN: fibroblast growth factor receptor 3 [K05094; EC 2.7.10.1]
FGFR4 (125171815): fibroblast growth factor receptor 4 isoform X1 [K05095; EC 2.7.10.1]
ITCH (125163095): E3 ubiquitin-protein ligase Itchy [K05632; EC 2.3.2.26]
125168201: E3 ubiquitin-protein ligase Itchy [K05632; EC 2.3.2.26]
WWP1 (125156104): NEDD4-like E3 ubiquitin-protein ligase WWP1 [K05633; EC 2.3.2.26]
SRC (125162234): proto-oncogene tyrosine-protein kinase Src [K05704; EC 2.7.10.2]
GIT1 (125151920): G protein-coupled receptor kinase interactor 1 [K05737]
ARPC5L (125150728): actin related protein 2/3 complex, subunit 5 [K05754]
ARPC5 (125155549): actin related protein 2/3 complex, subunit 5 [K05754]
ARPC4 (125160746): actin related protein 2/3 complex, subunit 4 [K05755]
ARPC3 (125149505): actin related protein 2/3 complex, subunit 3 [K05756]
ARPC1B (125154351): actin related protein 2/3 complex, subunit 1A/1B [K05757]
ARPC1A (125154466): actin related protein 2/3 complex, subunit 1A/1B [K05757]
ARPC2 (125172280): actin related protein 2/3 complex, subunit 2 [K05758]
PRKCI (125175235): protein kinase C iota type isoform X1 [K06069; EC 2.7.11.13]
PARD6G (125149356): partitioning defective 6 homolog gamma [K06093]
PARD6A (125152824): partitioning defective 6 homolog alpha isoform X1 [K06093]
PARD6B (125162675): partitioning defective 6 homolog beta [K06093]
CAV1 (125160281): caveolin-1 [K06278]
TFRC (125174624): transferrin receptor protein 1 [K06503]
IGF2R (125165397): cation-independent mannose-6-phosphate receptor isoform X1 [K06564]
MDM2 (125170075): E3 ubiquitin-protein ligase Mdm2 isoform X1 [K06643; EC 2.3.2.27]
125160364: H-2 class I histocompatibility antigen, Q10 alpha chain-like [K06751]
125165316: patr class I histocompatibility antigen, A-2 alpha chain-like isoform X1 [K06751]
125165372: popy Class I histocompatibility antigen, A-1 alpha chain-like isoform X1 [K06751]
125166131: class I histocompatibility antigen, Gogo-B*0103 alpha chain-like isoform X1 [K06751]
125166132: DLA class I histocompatibility antigen, A9/A9 alpha chain-like isoform X1 [K06751]
125166134: LOW QUALITY PROTEIN: DLA class I histocompatibility antigen, A9/A9 alpha chain-like [K06751]
125166135: BOLA class I histocompatibility antigen, alpha chain BL3-7-like [K06751]
125166136: class I histocompatibility antigen, Gogo-B*0103 alpha chain-like isoform X1 [K06751]
125166137: class I histocompatibility antigen, Gogo-B*0101 alpha chain-like isoform X1 [K06751]
RAB35 (125149082): ras-related protein Rab-35 isoform X1 [K07876]
RAB4A (125148017): Ras-related protein Rab-4A [K07879]
RAB5A (125174851): ras-related protein Rab-5A isoform X1 [K07887]
RAB5B (125170850): ras-related protein Rab-5B [K07888]
RAB5C (125158557): ras-related protein Rab-5C [K07889]
RAB31 (125149163): Ras-related protein Rab-22 [K07891]
RAB22A (125162398): Ras-related protein Rab-22 [K07891]
RAB7A (125149054): ras-related protein Rab-7a [K07897; EC 3.6.5.2]
RAB8A (125161230): ras-related protein Rab-8A [K07901]
RAB10 (125162357): ras-related protein Rab-10 [K07903]
RAB11A (125167936): ras-related protein Rab-11A [K07904]
RAB11B (125160543): ras-related protein Rab-11B [K07905]
125152089: ADP-ribosylation factor 2 [K07937]
ARF1 (125160064): ADP-ribosylation factor 1 [K07937]
ARF3 (125169762): ADP-ribosylation factor 3 [K07938]
ARF4 (125160494): ADP-ribosylation factor 4 [K07939]
ARF5 (125160190): ADP-ribosylation factor 5 [K07940]
ARF6 (125167859): ADP-ribosylation factor 6 [K07941]
GRK5 (125147749): G protein-coupled receptor kinase 5 [K08291; EC 2.7.11.16]
GRK4 (125159186): G protein-coupled receptor kinase 4 isoform X1 [K08291; EC 2.7.11.16]
GRK6 (125169994): G protein-coupled receptor kinase 6 [K08291; EC 2.7.11.16]
DNAJC6 (125173665): putative tyrosine-protein phosphatase auxilin isoform X1 [K09526]
PML (125167943): protein PML isoform X1 [K10054; EC 2.3.2.-]
CAPZA2 (125160097): F-actin-capping protein subunit alpha-2 [K10364]
125166247: LOW QUALITY PROTEIN: F-actin-capping protein subunit alpha-1-like [K10364]
CAPZA3 (125170334): F-actin-capping protein subunit alpha-3 [K10364]
CAPZA1 (125171981): F-actin-capping protein subunit alpha-1 isoform X1 [K10364]
CAPZB (125173781): F-actin-capping protein subunit beta isoform X1 [K10365]
KIF5B (125170153): kinesin-1 heavy chain isoform X1 [K10396; EC 5.6.1.3]
KIF5A (125170272): kinesin heavy chain isoform X1 [K10396; EC 5.6.1.3]
KIF5C (125173497): kinesin heavy chain [K10396; EC 5.6.1.3]
NEDD4 (125168467): E3 ubiquitin-protein ligase NEDD4 isoform X1 [K10591; EC 2.3.2.26]
SH3GL2 (125150892): endophilin-A [K11247]
SH3GL1 (125156096): endophilin-A [K11247]
SH3GL3 (125158973): endophilin-A [K11247]
SH3GLB1 (125172424): endophilin-B1 [K11248]
AP2A1 (125152977): AP-2 complex subunit alpha-1 isoform X1 [K11824]
AP2A2 (125176448): AP-2 complex subunit alpha-2 isoform X1 [K11824]
AP2B1 (125151370): AP-2 complex subunit beta-1 [K11825]
AP2M1 (125174781): AP-2 complex subunit mu-1 [K11826]
AP2S1 (125153674): AP-2 complex subunit sigma-1 [K11827]
USP8 (125168563): ubiquitin carboxyl-terminal hydrolase 8 [K11839; EC 3.4.19.12]
STAMBP (125163012): STAM-binding protein [K11866; EC 3.4.19.12]
RNF41 (125169567): E3 ubiquitin-protein ligase NRDP1 [K11981; EC 2.3.2.27]
HGS (125151346): hepatocyte growth factor-regulated tyrosine kinase substrate [K12182]
TSG101 (125176307): tumor susceptibility gene 101 protein [K12183]
VPS28 (125156038): vacuolar protein sorting-associated protein 28 homolog isoform X1 [K12184]
VPS37B (125149448): vacuolar protein sorting-associated protein 37B isoform X1 [K12185]
VPS37D (125154430): vacuolar protein sorting-associated protein 37D [K12185]
VPS37A (125163299): vacuolar protein sorting-associated protein 37A isoform X1 [K12185]
VPS37C (125176185): vacuolar protein sorting-associated protein 37C isoform X1 [K12185]
MVB12B (125150621): ESCRT-I complex subunit MVB12 [K12186]
MVB12A (125151230): ESCRT-I complex subunit MVB12 [K12186]
SNF8 (125158484): vacuolar-sorting protein SNF8 isoform X1 [K12188]
VPS25 (125158474): vacuolar protein-sorting-associated protein 25 [K12189]
VPS36 (125163344): vacuolar protein-sorting-associated protein 36 [K12190]
CHMP2A (125152445): charged multivesicular body protein 2a [K12191]
CHMP2B (125175626): charged multivesicular body protein 2b [K12192]
125167472: charged multivesicular body protein 3-like [K12193]
CHMP4B (125162453): charged multivesicular body protein 4b isoform X1 [K12194]
CHMP4A (125167376): charged multivesicular body protein 4a isoform X1 [K12194]
CHMP6 (125152094): charged multivesicular body protein 6 [K12195]
VPS4B (125149126): vacuolar protein-sorting-associated protein 4 [K12196]
VPS4A (125153054): vacuolar protein-sorting-associated protein 4 [K12196]
CHMP1B (125148874): charged multivesicular body protein 1b [K12197]
CHMP1A (125158828): charged multivesicular body protein 1a [K12197]
CHMP5 (125150872): charged multivesicular body protein 5 [K12198]
VTA1 (125166113): vacuolar protein sorting-associated protein VTA1 [K12199]
PDCD6IP (125174615): programmed cell death 6-interacting protein isoform X1 [K12200]
EHD2 (125153505): EH domain-containing protein 2 [K12469]
SH3KBP1 (125157220): SH3 domain-containing kinase-binding protein 1 [K12470]
EPN2 (125151328): epsin [K12471]
EPN3 (125151521): epsin [K12471]
EPN1 (125152484): epsin [K12471]
EPS15L1 (125149547): epidermal growth factor receptor substrate 15 [K12472]
EPS15 (125173147): epidermal growth factor receptor substrate 15 [K12472]
LDLR (125160845): low-density lipoprotein receptor [K12473]
DAB2 (125167589): disabled homolog 2 [K12475]
125175111: disabled homolog 2 [K12475]
EHD4 (125167868): EH domain-containing protein 4 [K12477]
EEA1 (125169884): early endosome antigen 1 [K12478]
VPS45 (125159484): vacuolar protein sorting-associated protein 45 [K12479]
RABEP1 (125151367): Rab GTPase-binding effector protein 1 [K12480]
RBSN (125160422): rabenosyn-5 [K12481]
RUFY2 (125147505): RUN and FYVE domain-containing protein 1/2 [K12482]
RUFY1 (125175691): RUN and FYVE domain-containing protein 1/2 [K12482]
EHD1 (125147214): EH domain-containing protein 1 [K12483]
RAB11FIP2 (125147682): Rab11 family-interacting protein 1/2/5 [K12484]
RAB11FIP5 (125162376): Rab11 family-interacting protein 1/2/5 [K12484]
RAB11FIP1 (125163984): Rab11 family-interacting protein 1/2/5 [K12484]
RAB11FIP4 (125151939): Rab11 family-interacting protein 3/4 [K12485]
RAB11FIP3 (125153923): Rab11 family-interacting protein 3/4 [K12485]
SMAP1 (125166689): stromal membrane-associated protein [K12486]
SMAP2 (125172870): stromal membrane-associated protein [K12486]
GIT2 (125149182): G protein-coupled receptor kinase interactor 2 [K12487]
ASAP1 (125156352): Arf-GAP with SH3 domain, ANK repeat and PH domain-containing protein [K12488]
ASAP2 (125158337): Arf-GAP with SH3 domain, ANK repeat and PH domain-containing protein [K12488]
ASAP3 (125172559): Arf-GAP with SH3 domain, ANK repeat and PH domain-containing protein [K12488]
ACAP1 (125151149): arf-GAP with coiled-coil, ANK repeat and PH domain-containing protein 1 [K12489]
ACAP3 (125172418): arf-GAP with coiled-coil, ANK repeat and PH domain-containing protein 3 isoform X1 [K12489]
ACAP2 (125174810): arf-GAP with coiled-coil, ANK repeat and PH domain-containing protein 2 [K12489]
ARAP3 (125169827): arf-GAP with Rho-GAP domain, ANK repeat and PH domain-containing protein 3 isoform X1 [K12490]
AGAP3 (125152950): Arf-GAP with GTPase, ANK repeat and PH domain-containing protein 1/3/4/5/6/9/11 [K12491]
AGAP1 (125158886): Arf-GAP with GTPase, ANK repeat and PH domain-containing protein 1/3/4/5/6/9/11 [K12491]
ARFGAP1 (125162486): ADP-ribosylation factor GTPase-activating protein 1 [K12492]
ARFGAP3 (125170299): ADP-ribosylation factor GTPase-activating protein 2/3 [K12493]
ARFGAP2 (125176129): ADP-ribosylation factor GTPase-activating protein 2/3 [K12493]
PSD (125147753): PH and SEC7 domain-containing protein [K12494]
PSD4 (125162144): PH and SEC7 domain-containing protein [K12494]
PSD3 (125163509): PH and SEC7 domain-containing protein [K12494]
PSD2 (125175334): PH and SEC7 domain-containing protein [K12494]
IQSEC1 (125155089): IQ motif and SEC7 domain-containing protein [K12495]
IQSEC2 (125157617): IQ motif and SEC7 domain-containing protein [K12495]
125159860: IQ motif and SEC7 domain-containing protein [K12495]
IQSEC3 (125170763): IQ motif and SEC7 domain-containing protein [K12495]
AMPH (125161321): amphiphysin [K12562]
BIN1 (125172321): amphiphysin [K12562]
CAV2 (125160280): caveolin-2 isoform X1 [K12958]
CAV3 (125160428): caveolin-3 [K12959]
NEDD4L (125149004): E3 ubiquitin-protein ligase NEDD4-like [K13305; EC 2.3.2.26]
125177088: folate receptor gamma-like [K13649]
FOLR2 (125177089): folate receptor beta [K13649]
125177090: folate receptor alpha-like isoform X1 [K13649]
PIP5KL1 (125150769): phosphatidylinositol-4-phosphate 5-kinase-like protein 1 [K13712; EC 2.7.1.68]
CHMP7 (125163522): charged multivesicular body protein 7 isoform X1 [K15053]
ACTR2 (125162089): actin-related protein 2 [K17260]
AGAP2 (125170173): Arf-GAP with GTPase, ANK repeat and PH domain-containing protein 2 [K17848]
SNX2 (125165562): sorting nexin-1/2 [K17917]
SNX1 (125167527): sorting nexin-1/2 [K17917]
125153143: sorting nexin-3/12 [K17918]
SNX12 (125157626): sorting nexin-3/12 [K17918]
SNX3 (125166647): sorting nexin-3/12 [K17918]
SNX4 (125175485): sorting nexin-4 [K17919]
SNX5 (125161575): sorting nexin-5/6/32 [K17920]
SNX6 (125167861): sorting nexin-5/6/32 [K17920]
SNX32 (125176693): sorting nexin-5/6/32 [K17920]
ARAP1 (125147084): Arf-GAP with Rho-GAP domain, ANK repeat and PH domain-containing protein 1 [K18439]
ARAP2 (125163491): Arf-GAP with Rho-GAP domain, ANK repeat and PH domain-containing protein 2 [K18440]
CYTH1 (125152017): cytohesin [K18441]
CYTH2 (125152940): cytohesin [K18441]
CYTH3 (125154368): cytohesin [K18441]
CYTH4 (125170428): cytohesin [K18441]
ARFGEF1 (125156160): brefeldin A-inhibited guanine nucleotide-exchange protein [K18442]
ARFGEF2 (125161827): brefeldin A-inhibited guanine nucleotide-exchange protein [K18442]
GBF1 (125147876): Golgi-specific brefeldin A-resistance guanine nucleotide exchange factor 1 [K18443]
WASHC1 (125169586): WASH complex subunit 1 [K18461]
WASHC2A (125147883): WASH complex subunit 2 [K18462]
WASHC3 (125170484): WASH complex subunit 3 [K18463]
WASHC5 (125156111): WASH complex subunit 5 [K18464]
WASHC4 (125170361): WASH complex subunit 4 [K18465]
VPS26A (125148106): vacuolar protein sorting-associated protein 26A/B [K18466]
VPS26B (125176179): vacuolar protein sorting-associated protein 26A/B [K18466]
VPS29 (125149461): vacuolar protein sorting-associated protein 29 [K18467]
125172872: vacuolar protein sorting-associated protein 29 [K18467]
VPS35 (125153123): vacuolar protein sorting-associated protein 35 [K18468]
ACTR3B (125157670): actin-related protein 3B isoform X1 [K18584]
ACTR3 (125171672): actin-related protein 3 [K18584]
PRKCZ (125172978): protein kinase C zeta type [K18952; EC 2.7.11.13]
SPART (125166089): spartin [K19366]
SPG21 (125168010): maspardin [K19367]
ZFYVE27 (125147914): protrudin [K19368]
WIPF2 (125158600): WAS/WASL-interacting protein [K19475]
WIPF3 (125160908): WAS/WASL-interacting protein [K19475]
WIPF1 (125171895): WAS/WASL-interacting protein [K19475]
IST1 (125153258): vacuolar protein sorting-associated protein IST1 [K19476]
SH3GLB2 (125150170): endophilin-B2 [K21269]
CBLB (125174915): E3 ubiquitin-protein ligase CBL-B [K22517; EC 2.3.2.27]
CBLC (125153420): E3 ubiquitin-protein ligase CBL-C [K22518; EC 2.3.2.27]
DNM2 (125160529): dynamin 2 [K23484; EC 3.6.5.5]
SMAD3 (125168330): mothers against decapentaplegic homolog 3 isoform X1 [K23605]
WASL (125155603): actin nucleation-promoting factor WASL [K23612]
CHMP4C (125156651): charged multivesicular body protein 4c [K24782]
